A KEGG organism pathway
Organism: Silicimonas algicola (Prokaryotes > Bacteria > Alphaproteobacteria > Silicimonas)
Projected from a reference pathway through KEGG orthologs, so not all of it need apply to this organism.

[Reaction sequence 1]
1) Tetrahydrofolate <=> 5,10-Methylenetetrahydrofolate. 5,10-Methylenetetrahydrofolate + Glycine + H2O <=> Tetrahydrofolate + L-Serine (R00945, EC 2.1.2.1). Catalysed by glycine hydroxymethyltransferase: EF888_14080, EF888_17490.
2) 5,10-Methylenetetrahydrofolate <=> 5,10-Methenyltetrahydrofolate. 5,10-Methylenetetrahydrofolate + NADP+ <=> 5,10-Methenyltetrahydrofolate + NADPH (R01220, EC 1.5.1.5). Catalysed by methylenetetrahydrofolate dehydrogenase (NADP+) / methenyltetrahydrofolate cyclohydrolase: folD (EF888_04185).
3) 5,10-Methenyltetrahydrofolate <=> 10-Formyltetrahydrofolate. 5,10-Methenyltetrahydrofolate + H2O <=> 10-Formyltetrahydrofolate + H+ (R01655, EC 3.5.4.9). Catalysed by methylenetetrahydrofolate dehydrogenase (NADP+) / methenyltetrahydrofolate cyclohydrolase: folD.
4) 10-Formyltetrahydrofolate <=> Tetrahydrofolate. Tetrahydrofolate + Formate + ATP <=> ADP + Orthophosphate + 10-Formyltetrahydrofolate (R00943, EC 6.3.4.3). Catalysed by formate--tetrahydrofolate ligase: EF888_14115.

[Reaction sequence 2 (genes listed for only part of it)]
1) L-Methionine => S-Adenosyl-L-methionine. Orthophosphate + Diphosphate + S-Adenosyl-L-methionine <=> ATP + L-Methionine + H2O (R00177, EC 2.5.1.6). Catalysed by S-adenosylmethionine synthetase: EF888_17565.
2) S-Adenosyl-L-methionine => S-Adenosyl-L-homocysteine. Reaction R04858. No gene is listed for this step.
3) S-Adenosyl-L-homocysteine => L-Homocysteine. S-Adenosyl-L-homocysteine + H2O <=> Adenosine + L-Homocysteine (R00192, EC 3.13.2.1). Catalysed by adenosylhomocysteinase: EF888_21380.
4) L-Serine + L-Homocysteine => L-Cystathionine. Reaction R01290. No gene is listed for this step.

[Further reactions]
N,N-Dimethylglycine => Sarcosine. N,N-Dimethylglycine + Tetrahydrofolate + Electron-transferring flavoprotein <=> Sarcosine + 5,10-Methylenetetrahydrofolate + Reduced electron-transferring flavoprotein (R01565, EC 1.5.8.4). Catalysed by dimethylglycine dehydrogenase: EF888_02530.
Choline => Betaine aldehyde. Choline + Acceptor <=> Betaine aldehyde + Reduced acceptor (R01025, EC 1.1.99.1). Catalysed by choline dehydrogenase: betA (EF888_02100).
5-Methyltetrahydrofolate <=> Tetrahydrofolate. 5-Methyltetrahydrofolate + L-Homocysteine <=> Tetrahydrofolate + L-Methionine (R00946, EC 2.1.1.13). Catalysed by 5-methyltetrahydrofolate--homocysteine methyltransferase: bmt (EF888_08970), EF888_11895.
Tetrahydrofolate <=> 5,10-Methylenetetrahydrofolate. [Protein]-S8-aminomethyldihydrolipoyllysine + Tetrahydrofolate <=> Dihydrolipoylprotein + 5,10-Methylenetetrahydrofolate + Ammonia (R04125, EC 2.1.2.10). Catalysed by glycine cleavage system T protein (aminomethyltransferase): gcvT (EF888_18235).
5,10-Methylenetetrahydrofolate <=> Tetrahydrofolate. 5,10-Methylenetetrahydrofolate + dUMP + NADPH + H+ <=> Tetrahydrofolate + dTMP + NADP+ (R06613, EC 2.1.1.148). Catalysed by thymidylate synthase (FAD): EF888_03240.
5,10-Methylenetetrahydrofolate => 5-Methyltetrahydrofolate. 5-Methyltetrahydrofolate + NAD+ <=> 5,10-Methylenetetrahydrofolate + NADH + H+ (R07168, EC 1.5.1.54). Catalysed by methylenetetrahydrofolate reductase (NADH): metF (EF888_09145), EF888_11885.
5,10-Methenyltetrahydrofolate => Folinic acid. Folinic acid <=> 5,10-Methenyltetrahydrofolate + H2O (R02300, EC 2.1.2.10). Catalysed by glycine cleavage system T protein (aminomethyltransferase): gcvT.
Folinic acid => 5,10-Methenyltetrahydrofolate. ATP + Folinic acid + H+ <=> ADP + Orthophosphate + 5,10-Methenyltetrahydrofolate (R02301, EC 6.3.3.2). Catalysed by 5-formyltetrahydrofolate cyclo-ligase: EF888_10655, EF888_21045.
5,10-Methenyltetrahydrofolate => Tetrahydrofolate. 5'-Phosphoribosylglycinamide + 5,10-Methenyltetrahydrofolate + H2O <=> 5'-Phosphoribosyl-N-formylglycinamide + Tetrahydrofolate (R04326, EC 2.1.2.2). Catalysed by phosphoribosylglycinamide formyltransferase 1: EF888_08855.
10-Formyltetrahydrofolate <=> Tetrahydrofolate. 10-Formyltetrahydrofolate + 5'-Phosphoribosylglycinamide <=> Tetrahydrofolate + 5'-Phosphoribosyl-N-formylglycinamide (R04325, EC 2.1.2.2). Catalysed by phosphoribosylglycinamide formyltransferase 1: EF888_08855.
10-Formyltetrahydrofolate <=> Tetrahydrofolate. 10-Formyltetrahydrofolate + 1-(5'-Phosphoribosyl)-5-amino-4-imidazolecarboxamide <=> Tetrahydrofolate + 1-(5'-Phosphoribosyl)-5-formamido-4-imidazolecarboxamide (R04560, EC 2.1.2.3). Catalysed by phosphoribosylaminoimidazolecarboxamide formyltransferase / IMP cyclohydrolase: EF888_19135.

[Other genes on the map]
gcvP (EF888_18220): glycine dehydrogenase (aminomethyl-transferring) [K00281; EC 1.4.4.2]
lpdA (EF888_08450): dihydrolipoyl dehydrogenase [K00382; EC 1.8.1.4]
EF888_18630: dihydrolipoyl dehydrogenase [K00382; EC 1.8.1.4]
gcvH (EF888_18230): glycine cleavage system protein GcvH [K02437]

The pathway described above: One carbon pool by folate - Silicimonas algicola
KEGG pathway salo00670
Class: Metabolism > Metabolism of cofactors and vitamins

[Modules complete in this genome]
C1-unit interconversion, prokaryotes (M00140)
Glycine cleavage system (M00621)
